Histidine metabolism in unclassified Faecalibacterium (metagenomic species pangenome msp_1255)
Subsystem of Gut microbiome atlas model msp_1255, a genome-scale metabolic model of unclassified Faecalibacterium (metagenomic species pangenome msp_1255). It holds 11 reactions.
The model file names no subsystems; reactions are grouped by the subsystem or pathway that their identifiers have in BiGG, VMH, KEGG or MetaCyc, so a group may be only a fragment of its pathway.

1. 1-(5-Phospho-D-ribosyl)-ATP:pyrophosphate phosphoribosyl-transferase, EC 2.4.2.17
   ATP + PRPP -> PPi + Phosphoribosyl-ATP  (cytosol)

2. Phosphoribosyl-ATP pyrophosphohydrolase, EC 3.6.1.31
   H2O + Phosphoribosyl-ATP -> PPi + Phosphoribosyl-AMP  (cytosol)

3. 1-(5-phospho-D-ribosyl)-AMP 1,6-hydrolase, EC 3.5.4.19
   H2O + Phosphoribosyl-AMP <-> phosphoribosylformiminoaicar-phosphate  (cytosol)

4. N-(5'-Phospho-D-ribosylformimino)-5-amino-1-, EC 5.3.1.16
   phosphoribosylformiminoaicar-phosphate <-> phosphoribulosylformimino-AICAR-phosphate  (cytosol)

5. Imidazole-glycerol-3-phosphate synthase, EC 2.4.2.-, 4.1.3.-, 4.3.2.10
   L-Glutamine + phosphoribulosylformimino-AICAR-phosphate -> L-Glutamate + H+ + D-erythro-imidazol-glycerol-phosphate + AICAR  (cytosol)

6. 5-Formiminotetrahydrofolate:L-glutamate N-formiminotransferase, EC 2.1.2.5
   L-Glutamate + 5-Formiminotetrahydrofolate <-> Tetrahydrofolate + N-Formimino-L-glutamate  (cytosol)

7. 5-Amino-2-oxopentanoate:2-oxoglutarate aminotransferase, EC 2.6.1.9
   2-Oxoglutarate + L-histidinol-phosphate <-> L-Glutamate + imidazole acetol-phosphate  (cytosol)

8. D-erythro-1-(Imidazol-4-yl)glycerol 3-phosphate hydro-lyase, EC 4.2.1.19
   D-erythro-imidazol-glycerol-phosphate -> H2O + imidazole acetol-phosphate  (cytosol)

9. 4-imidazolone-5-propanoate amidohydrolase, EC 3.5.2.7
   H2O + 4-Imidazolone-5-propanoate -> N-Formimino-L-glutamate  (cytosol)

10. L-Histidinol-phosphate phosphohydrolase, EC 3.1.3.15
   H2O + L-histidinol-phosphate -> Phosphate + H+ + L-Histidinol  (cytosol)

11. N-Methylhistamine:oxygen oxidoreductase (deaminating), EC 1.4.3.4
   H2O + O2 + 3-Methylhistamine -> NH3 + H2O2 + Methylimidazoleacetaldehyde  (cytosol)